Heme biosynthesis in Oxynema aestuarii AP17

Genome GCF_012295525.1 (Cyanobacteriota); 11 of 14 orthologous groups present.

- GlnS, Glutamyl-tRNA synthetase (COG0008; EC 6.1.1.17): HCG48_RS03650 (WP_168567940.1, 631 aa)
- HemA, Glutamyl-tRNA reductase (COG0373; EC 1.2.1.70): HCG48_RS17930 (WP_168570372.1, 434 aa)
- HemL, Glutamate-1-semialdehyde aminotransferase (COG0001; EC 5.4.3.8): HCG48_RS16110 (WP_168570063.1, 432 aa)
- HemB, Delta-aminolevulinic acid dehydratase (porphobilinogen synthase) (COG0113; EC 4.2.1.24): HCG48_RS05090 (WP_210437242.1, 334 aa), HCG48_RS20955 (WP_168570904.1, 327 aa)
- HemC, Porphobilinogen deaminase (COG0181; EC 2.5.1.61): HCG48_RS20605 (WP_168570844.1, 322 aa)
- HemD, Uroporphyrinogen-III synthase (COG1587; EC 4.2.1.75): HCG48_RS01735 (WP_210437233.1, 519 aa), HCG48_RS14390 (WP_168569779.1, 279 aa)
- HemE, Uroporphyrinogen-III decarboxylase (COG0407; EC 4.1.1.37): HCG48_RS01460 (WP_168567569.1, 354 aa)
- HemF, Coproporphyrinogen III oxidase, oxygen-dependent (COG0408; EC 1.3.3.3): HCG48_RS12395 (WP_168569438.1, 347 aa)
- HemN, Coproporphyrinogen III oxidase, SAM-dependent (COG0635; EC 1.3.98.3): HCG48_RS01820 (WP_168567636.1, 462 aa), HCG48_RS11945 (WP_168569356.1, 410 aa)
- HemY, Protoporphyrinogen IX oxidase (COG1232; EC 1.3.3.4): HCG48_RS09365 (WP_168568922.1, 485 aa)
- HemH, Protoheme ferro-lyase (ferrochelatase) (COG0276; EC 4.99.1.1): HCG48_RS08630 (WP_246259986.1, 383 aa), HCG48_RS16240 (WP_168570087.1, 387 aa)
Not found in this genome: FldA (COG0716), HemJ (COG1981), CysG2 (COG1648)
